A KEGG organism pathway
Organism: Bombiscardovia apis (Prokaryotes > Bacteria > Actinomycetota > Bombiscardovia)
Genes are placed on KEGG's reference pathway by orthology. The organism may not use every step.
Only part of this genome's gene assignments is listed here.

Reaction sequence 1
1. L-Glutamate => L-Glutamyl 5-phosphate. ATP + L-Glutamate <=> ADP + L-Glutamyl 5-phosphate (R00239, EC 2.7.2.11). Catalysed by glutamate 5-kinase: proB (KIMH_01870).
2. L-Glutamyl 5-phosphate => L-Glutamate 5-semialdehyde. L-Glutamate 5-semialdehyde + Orthophosphate + NADP+ <=> L-Glutamyl 5-phosphate + NADPH + H+ (R03313, EC 1.2.1.41). Catalysed by glutamate-5-semialdehyde dehydrogenase: proA (KIMH_08520).
3. L-Glutamate 5-semialdehyde <=> (S)-1-Pyrroline-5-carboxylate. L-Glutamate 5-semialdehyde <=> (S)-1-Pyrroline-5-carboxylate + H2O (R03314). Non-enzymatic.
4. (S)-1-Pyrroline-5-carboxylate <=> L-Proline. L-Proline + NADP+ <=> (S)-1-Pyrroline-5-carboxylate + NADPH + H+ (R01251, EC 1.5.1.2). Catalysed by pyrroline-5-carboxylate reductase: proC (KIMH_05430).

Further reactions
  (S)-1-Pyrroline-5-carboxylate <=> L-Proline. L-Proline + NAD+ <=> (S)-1-Pyrroline-5-carboxylate + NADH + H+ (R01248, EC 1.5.1.2). Catalysed by pyrroline-5-carboxylate reductase: proC.
  Agmatine => N-Carbamoylputrescine. Agmatine + H2O <=> N-Carbamoylputrescine + Ammonia (R01416, EC 3.5.3.12). Catalysed by agmatine deiminase: aguA1 (KIMH_04110).
  Putrescine => N-Acetylputrescine. Acetyl-CoA + Putrescine <=> CoA + N-Acetylputrescine (R01154, EC 2.3.1.57). Catalysed by diamine N-acetyltransferase: KIMH_00200.
  L-1-Pyrroline-3-hydroxy-5-carboxylate => Hydroxyproline. Hydroxyproline + NAD+ <=> L-1-Pyrroline-3-hydroxy-5-carboxylate + NADH + H+ (R03291, EC 1.5.1.2). Catalysed by pyrroline-5-carboxylate reductase: proC.
  L-1-Pyrroline-3-hydroxy-5-carboxylate => Hydroxyproline. Hydroxyproline + NADP+ <=> L-1-Pyrroline-3-hydroxy-5-carboxylate + NADPH + H+ (R03293, EC 1.5.1.2). Catalysed by pyrroline-5-carboxylate reductase: proC.

The pathway described above: Arginine and proline metabolism - Bombiscardovia apis
KEGG pathway bapk00330
Class: Metabolism > Amino acid metabolism

Modules complete in this genome
  Proline biosynthesis, glutamate => proline (M00015)
